Organism: Mumia flava. Proteins placed by automatic annotation (unreviewed entries).

Member: phosphoenolpyruvate guanylyltransferase (EC 2.7.7.105). Genes: fbiD (CLV56_3366, A0A0B2BB14)
  phosphoenolpyruvate + GTP + H(+) = enolpyruvoyl-2-diphospho-5'-guanosine + diphosphate [RHEA:30519]

Pathway: coenzyme F420 biosynthesis (cofactor biosynthesis) in Mumia flava.
